# Protein biosynthesis > ribosome biogenesis > large ribosomal subunit (LSU) > LSU proteome > component RPL27

Organism: Carica papaya
Source: MapMan bin assignment (PLAZA 5.0)

Genes assigned to this bin (3):
- Cpa.g.sc7.105
- Cpa.g.sc36.21
- Cpa.g.sc7.106

Identifier: 17.1.2.1.27
Parent bin: Protein biosynthesis > ribosome biogenesis > large ribosomal subunit (LSU) > LSU proteome
